Lysine degradation - Tenacibaculum retecalamus
KEGG pathway trt00310
Organism: Tenacibaculum retecalamus (Prokaryotes > Bacteria > Bacteroidota > Tenacibaculum)
Genes are placed on KEGG's reference pathway by orthology. The organism may not use every step.
Only part of this genome's gene assignments is listed here.
Class: Metabolism > Amino acid metabolism

Reactions
Glutaryl-CoA => Crotonoyl-CoA. Glutaryl-CoA + Electron-transferring flavoprotein <=> Crotonoyl-CoA + Reduced electron-transferring flavoprotein + CO2 (R02488, EC 1.3.8.6). Catalysed by glutaryl-CoA dehydrogenase: PG912_00215.
Acetoacetyl-CoA => Acetyl-CoA. 2 Acetyl-CoA <=> CoA + Acetoacetyl-CoA (R00238, EC 2.3.1.9). Catalysed by acetyl-CoA C-acetyltransferase: PG912_04270.
[Dihydrolipoyllysine-residue succinyltransferase] S-glutaryldihydrolipoyllysine => Glutaryl-CoA. Glutaryl-CoA + Enzyme N6-(dihydrolipoyl)lysine <=> CoA + [Dihydrolipoyllysine-residue succinyltransferase] S-glutaryldihydrolipoyllysine (R02571, EC 2.3.1.61). Catalysed by 2-oxoglutarate dehydrogenase E2 component (dihydrolipoamide succinyltransferase): odhB (PG912_01535), PG912_08415.
Enzyme N6-(dihydrolipoyl)lysine => Enzyme N6-(lipoyl)lysine. Enzyme N6-(dihydrolipoyl)lysine + NAD+ <=> Enzyme N6-(lipoyl)lysine + NADH + H+ (R07618, EC 1.8.1.4). Catalysed by dihydrolipoyl dehydrogenase: lpdA (PG912_03100), lpdA (PG912_09305).
4-Trimethylammoniobutanal => 4-Trimethylammoniobutanoate. 4-Trimethylammoniobutanal + NAD+ + H2O <=> 4-Trimethylammoniobutanoate + NADH + H+ (R03283, EC 1.2.1.3). Catalysed by aldehyde dehydrogenase (NAD+): PG912_11585.
